FoF1-type ATP synthase in Kineobactrum salinum M2

Genome GCF_010669285.1 (Gammaproteobacteria); 9 of 12 orthologous groups present.

- AtpA, FoF1-type ATP synthase, alpha subunit (COG0056; EC 7.1.2.2): G3T16_RS09420 (WP_163494936.1, 514 aa)
  ATP + H2O + 4 H(+)(in) = ADP + phosphate + 5 H(+)(out)
- AtpD, FoF1-type ATP synthase, beta subunit (COG0055; EC 7.1.2.2): G3T16_RS09410 (WP_163494932.1, 465 aa)
  ATP + H2O + 4 H(+)(in) = ADP + phosphate + 5 H(+)(out)
- AtpG, FoF1-type ATP synthase, gamma subunit (COG0224; EC 7.1.2.2): G3T16_RS09415 (WP_163494934.1, 287 aa)
  ATP + H2O + 4 H(+)(in) = ADP + phosphate + 5 H(+)(out)
- AtpH, FoF1-type ATP synthase, delta subunit (COG0712; EC 7.1.2.2): G3T16_RS09425 (WP_163494938.1, 178 aa)
  ATP + H2O + 4 H(+)(in) = ADP + phosphate + 5 H(+)(out)
- AtpC, FoF1-type ATP synthase, epsilon subunit (COG0355; EC 7.1.2.2): G3T16_RS09405 (WP_163494929.1, 142 aa)
  ATP + H2O + 4 H(+)(in) = ADP + phosphate + 5 H(+)(out)
- AtpB, FoF1-type ATP synthase, membrane subunit a (COG0356; EC 7.1.2.2): G3T16_RS09440 (WP_163494941.1, 292 aa)
  ATP + H2O + 4 H(+)(in) = ADP + phosphate + 5 H(+)(out)
- AtpF, FoF1-type ATP synthase, membrane subunit b or b' (COG0711; EC 7.1.2.2): G3T16_RS09430 (WP_163494939.1, 156 aa)
  ATP + H2O + 4 H(+)(in) = ADP + phosphate + 5 H(+)(out)
- AtpE, FoF1-type ATP synthase, membrane subunit c/Archaeal/vacuolar-type H+-ATPase, subunit K (COG0636; EC 7.1.2.2): G3T16_RS09435 (WP_163494940.1, 78 aa)
  ATP + H2O + 4 H(+)(in) = ADP + phosphate + 5 H(+)(out)
- AtpI, FoF1-type ATP synthase accessory protein AtpI (COG3312; EC 7.1.2.2): G3T16_RS09445 (WP_163494942.1, 127 aa)
  ATP + H2O + 4 H(+)(in) = ADP + phosphate + 5 H(+)(out)
Not found in this genome: AtpZ (COG5336), Atp1 (COG5756), AtpR (COG5757)
